Organism: Sphaerotilus sulfidivorans D-507, genome GCF_008329925.1 (Betaproteobacteria); 14 of 15 orthologous groups of one pathway present.

- NuoB, NADH:ubiquinone oxidoreductase 20 kD subunit (chain B) or related Fe-S oxidoreductase (COG0377; EC 7.1.1.2): EWH46_RS10875 (WP_037482740.1, 158 aa)
- NuoD, NADH:ubiquinone oxidoreductase 49 kD subunit (chain D) (COG0649; EC 7.1.1.2): EWH46_RS10865 (WP_149503927.1, 417 aa)
- NuoK, NADH:ubiquinone oxidoreductase subunit 11 or 4L (chain K) (COG0713; EC 7.1.1.2): EWH46_RS10830 (WP_037482719.1, 101 aa)
- NuoA, NADH:ubiquinone oxidoreductase subunit 3 (chain A) (COG0838; EC 7.1.1.2): EWH46_RS10880 (WP_037482741.1, 119 aa)
- NuoJ, NADH:ubiquinone oxidoreductase subunit 6 (chain J) (COG0839; EC 7.1.1.2): EWH46_RS10835 (WP_037482721.1, 219 aa)
- NuoC, NADH:ubiquinone oxidoreductase 27 kD subunit (chain C) (COG0852; EC 7.1.1.2): EWH46_RS10870 (WP_149503928.1, 199 aa)
- NuoH, NADH:ubiquinone oxidoreductase subunit 1 (chain H) (COG1005; EC 7.1.1.2): EWH46_RS10845 (WP_149505271.1, 352 aa)
- NuoN, NADH:ubiquinone oxidoreductase subunit 2 (chain N) (COG1007; EC 7.1.1.2): EWH46_RS10815 (WP_149503921.1, 493 aa)
- NuoM, NADH:ubiquinone oxidoreductase subunit 4 (chain M) (COG1008; EC 7.1.1.2): EWH46_RS10820 (WP_149503922.1, 490 aa)
- NuoL, Membrane H+-translocase/NADH:ubiquinone oxidoreductase subunit 5 (chain L)/Multisubunit Na+/H+ antiporter, MnhA subunit (COG1009; EC 7.1.1.2): EWH46_RS10825 (WP_149503923.1, 671 aa)
- NuoG, NADH dehydrogenase/NADH:ubiquinone oxidoreductase 75 kD subunit (chain G) (COG1034; EC 7.1.1.2): EWH46_RS10850 (WP_149503924.1, 771 aa)
- NuoI, Formate hydrogenlyase subunit 6/NADH:ubiquinone oxidoreductase 23 kD subunit (chain I) (COG1143; EC 7.1.1.2): EWH46_RS00465 (WP_149505099.1, 427 aa), EWH46_RS02450 (WP_149502506.1, 90 aa), EWH46_RS10840 (WP_256365849.1, 163 aa), EWH46_RS18755 (WP_149505528.1, 265 aa), EWH46_RS18855 (WP_149505545.1, 115 aa)
- NuoF, NADH:ubiquinone oxidoreductase, NADH-binding 51 kD subunit (chain F) (COG1894; EC 7.1.1.2): EWH46_RS04345 (WP_244954425.1, 540 aa), EWH46_RS10855 (WP_149503925.1, 450 aa)
- NuoE, NADH:ubiquinone oxidoreductase 24 kD subunit (chain E) (COG1905; EC 7.1.1.2): EWH46_RS04340 (WP_149502828.1, 153 aa), EWH46_RS10860 (WP_149503926.1, 170 aa)
Not found in this genome: NDUFA12 (COG3761)

Pathway or system: NADH dehydrogenase.
